A KEGG organism pathway
Organism: Bordetella avium (Prokaryotes > Bacteria > Betaproteobacteria > Bordetella)
Derived from the reference map by orthology, which does not show that the pathway is active here.

Reaction sequence 1 (genes listed for only part of it)
(1) trans-Cinnamate => cis-3-(3-Carboxyethenyl)-3,5-cyclohexadiene-1,2-diol. trans-Cinnamate + Oxygen + NADH + H+ <=> cis-3-(3-Carboxyethenyl)-3,5-cyclohexadiene-1,2-diol + NAD+ (R06783, EC 1.14.12.19). Catalysed by 3-phenylpropionate/trans-cinnamate dioxygenase ferredoxin reductase component: BAV0660, BAV1582, BAV2072; 3-phenylpropionate/trans-cinnamate dioxygenase ferredoxin component: BAV1581.
(2) cis-3-(3-Carboxyethenyl)-3,5-cyclohexadiene-1,2-diol => trans-2,3-Dihydroxycinnamate. Reaction R06785. No gene is listed for this step.
(3) From the substrate of step 1: trans-Cinnamate => trans-3-Hydroxycinnamate. Reaction R06781. No gene is listed for this step.
(4) trans-3-Hydroxycinnamate => trans-2,3-Dihydroxycinnamate. trans-3-Hydroxycinnamate + Oxygen + NADH + H+ <=> trans-2,3-Dihydroxycinnamate + H2O + NAD+ (R06787, EC 1.14.13.127). Catalysed by 3-(3-hydroxy-phenyl)propionate hydroxylase: BAV0531, BAV3126.
(5) trans-2,3-Dihydroxycinnamate => 2-Hydroxy-6-ketononatrienedioate. Reaction R06788. No gene is listed for this step.
(6) 2-Hydroxy-6-ketononatrienedioate => 2-Hydroxy-2,4-pentadienoate. 2-Hydroxy-6-ketononatrienedioate + H2O <=> 2-Hydroxy-2,4-pentadienoate + Fumarate (R06789, EC 3.7.1.14). Catalysed by 2-hydroxy-6-oxonona-2,4-dienedioate hydrolase: bphD (BAV0593).
(7) 2-Hydroxy-2,4-pentadienoate => 4-Hydroxy-2-oxopentanoate. 2-Hydroxy-2,4-pentadienoate + H2O <=> 4-Hydroxy-2-oxopentanoate (R02601, EC 4.2.1.80). Catalysed by 2-keto-4-pentenoate hydratase: bphE (BAV0598).
(8) 4-Hydroxy-2-oxopentanoate => Acetaldehyde. Acetaldehyde + Pyruvate <=> 4-Hydroxy-2-oxopentanoate (R00750, EC 4.1.3.39). Catalysed by 4-hydroxy 2-oxovalerate aldolase: bphF (BAV0600).
(9) Acetaldehyde <=> Acetyl-CoA. Acetaldehyde + CoA + NAD+ <=> Acetyl-CoA + NADH + H+ (R00228, EC 1.2.1.10). Catalysed by acetaldehyde dehydrogenase: bphG (BAV0599).

Reaction sequence 2 (genes listed for only part of it)
(1) Phenylacetic acid => Phenylacetyl-CoA. ATP + Phenylacetic acid + CoA <=> AMP + Diphosphate + Phenylacetyl-CoA (R02539, EC 6.2.1.30). Catalysed by phenylacetate-CoA ligase: paaK (BAV1388).
(2) Phenylacetyl-CoA => 2-(1,2-Epoxy-1,2-dihydrophenyl)acetyl-CoA. Phenylacetyl-CoA + Oxygen + NADPH + H+ <=> 2-(1,2-Epoxy-1,2-dihydrophenyl)acetyl-CoA + H2O + NADP+ (R09838, EC 1.14.13.149). Catalysed by ring-1,2-phenylacetyl-CoA epoxidase subunit PaaA: paaA (BAV1380); ring-1,2-phenylacetyl-CoA epoxidase subunit PaaB: paaB (BAV1381); ring-1,2-phenylacetyl-CoA epoxidase subunit PaaC: paaC (BAV1382); ring-1,2-phenylacetyl-CoA epoxidase subunit PaaD: paaD (BAV1383); ring-1,2-phenylacetyl-CoA epoxidase subunit PaaE: paaE (BAV1384).
(3) 2-(1,2-Epoxy-1,2-dihydrophenyl)acetyl-CoA <=> 2-Oxepin-2(3H)-ylideneacetyl-CoA (R09837, EC 5.3.3.18). Catalysed by 2-(1,2-epoxy-1,2-dihydrophenyl)acetyl-CoA isomerase: paaG (BAV1386).
(4) 2-Oxepin-2(3H)-ylideneacetyl-CoA => 3-Oxo-5,6-dehydrosuberyl-CoA semialdehyde. Reaction R09836. No gene is listed for this step.
(5) 3-Oxo-5,6-dehydrosuberyl-CoA semialdehyde => 3-Oxo-5,6-dehydrosuberyl-CoA. Reaction R09820. No gene is listed for this step.
(6) 3-Oxo-5,6-dehydrosuberyl-CoA => 5-Carboxy-2-pentenoyl-CoA. 3-Oxo-5,6-dehydrosuberyl-CoA + CoA <=> 5-Carboxy-2-pentenoyl-CoA + Acetyl-CoA (R09839, EC 2.3.1.223). Catalysed by 2-(1,2-epoxy-1,2-dihydrophenyl)acetyl-CoA isomerase: paaG.
(7) 5-Carboxy-2-pentenoyl-CoA => (3S)-3-Hydroxyadipyl-CoA. 5-Carboxy-2-pentenoyl-CoA + H2O <=> (3S)-3-Hydroxyadipyl-CoA (R06942, EC 4.2.1.17). Catalysed by enoyl-CoA hydratase: BAV3222.
(8) (3S)-3-Hydroxyadipyl-CoA => 3-Oxoadipyl-CoA. (3S)-3-Hydroxyadipyl-CoA + NAD+ <=> 3-Oxoadipyl-CoA + NADH + H+ (R06941, EC 1.1.1.157). Catalysed by 3-hydroxybutyryl-CoA dehydrogenase: dcaH (BAV3193), BAV0216, BAV0312.
(9) 3-Oxoadipyl-CoA => Succinyl-CoA. Reaction R00829. No gene is listed for this step.

Further reactions
* 2-Hydroxy-6-oxonona-2,4-diene-1,9-dioate => Succinate + 2-Hydroxy-2,4-pentadienoate. 2-Hydroxy-2,4-pentadienoate + Succinate <=> 2-Hydroxy-6-oxonona-2,4-diene-1,9-dioate + H2O (R02603, EC 3.7.1.14). Catalysed by 2-hydroxy-6-oxonona-2,4-dienedioate hydrolase: bphD.
* 3-(3-Hydroxyphenyl)propanoic acid => 3-(2,3-Dihydroxyphenyl)propanoate. 3-(3-Hydroxyphenyl)propanoic acid + Oxygen + NADH + H+ <=> 3-(2,3-Dihydroxyphenyl)propanoate + H2O + NAD+ (R06786, EC 1.14.13.127). Catalysed by 3-(3-hydroxy-phenyl)propionate hydroxylase: BAV0531, BAV3126.
* Phenylpropanoate => cis-3-(Carboxy-ethyl)-3,5-cyclo-hexadiene-1,2-diol. Phenylpropanoate + Oxygen + NADH + H+ <=> cis-3-(Carboxy-ethyl)-3,5-cyclo-hexadiene-1,2-diol + NAD+ (R06782, EC 1.14.12.19). Catalysed by 3-phenylpropionate/trans-cinnamate dioxygenase ferredoxin reductase component: BAV0660, BAV1582, BAV2072; 3-phenylpropionate/trans-cinnamate dioxygenase ferredoxin component: BAV1581.
* Phenylacetyl-CoA => Phenylacetic acid. Phenylacetyl-CoA + H2O <=> Phenylacetic acid + CoA (R09840, EC 3.1.2.-). Catalysed by acyl-CoA thioesterase: paaI (BAV1387).
* Phenylpyruvate <=> L-Phenylalanine. L-Phenylalanine + 2-Oxoglutarate <=> Phenylpyruvate + L-Glutamate (R00694, EC 2.6.1.57, 2.6.1.9). Catalysed by histidinol-phosphate aminotransferase: hisC2 (BAV2339), hisC1 (BAV1350), hisC3 (BAV3315); aromatic-amino-acid transaminase: tyrB (BAV1504).
* D-Phenylalanine => Phenylpyruvate. D-Phenylalanine + H2O + Quinone <=> Phenylpyruvate + Ammonia + Hydroquinone (R01374, EC 1.4.5.1). Catalysed by D-amino-acid dehydrogenase: dadA3 (BAV2030), dadA1 (BAV0960), dadA2 (BAV2005), dadA4 (BAV2366).
* Phenylpyruvate => 2-Hydroxyphenylacetate. Phenylpyruvate + Oxygen <=> 2-Hydroxyphenylacetate + CO2 (R01372, EC 1.13.11.27). Catalysed by 4-hydroxyphenylpyruvate dioxygenase: bllY (BAV2894).
* D-Phenylalanine <=> Phenylpyruvate. D-Phenylalanine + 2-Oxoglutarate <=> Phenylpyruvate + D-Glutamate (R01582, EC 2.6.1.21). Catalysed by D-alanine transaminase: dat (BAV0136).
* 2-Phenylacetamide => Phenylacetic acid. 2-Phenylacetamide + H2O <=> Phenylacetic acid + Ammonia (R02540, EC 3.5.1.4). Catalysed by amidase: BAV0996, BAV2498.
* L-Phenylalanine => 2-Phenylacetamide. L-Phenylalanine + Oxygen <=> 2-Phenylacetamide + CO2 (R00698, EC 1.11.1.21). Catalysed by catalase-peroxidase: katG (BAV3417).

Compounds on the reference map, across all species
Pyruvate; Acetyl-CoA; Succinate; L-Phenylalanine; L-Tyrosine; Acetaldehyde; Succinyl-CoA; Fumarate; Phenylpyruvate; trans-Cinnamate; Benzoyl-CoA; Phenylacetyl-CoA; 2-Hydroxy-2,4-pentadienoate; Phenylacetaldehyde; 4-Hydroxyphenylacetate; 3-(2-Hydroxyphenyl)propanoate; trans-2-Hydroxycinnamate; alpha-Oxo-benzeneacetic acid; 3-Oxoadipyl-CoA; D-Phenylalanine; 2-Phenylacetamide; 2-Hydroxy-3-phenylpropenoate; N-Acetyl-L-phenylalanine; 4-Hydroxy-2-oxopentanoate; 3-(2,3-Dihydroxyphenyl)propanoate; Phenylacetylglutamine; 2-Hydroxy-6-oxonona-2,4-diene-1,9-dioate; Phenethylamine; 3-Hydroxyphenylacetate; Phenylacetylglycine; Phenyllactate; Phenylpropanoate; 2-Hydroxyphenylacetate; Phenylethyl alcohol; 2,6-Dihydroxyphenylacetate; Phenylacetic acid; 3-(3-Hydroxyphenyl)propanoic acid; cis-3-(Carboxy-ethyl)-3,5-cyclo-hexadiene-1,2-diol; trans-3-Hydroxycinnamate; cis-3-(3-Carboxyethenyl)-3,5-cyclohexadiene-1,2-diol; trans-2,3-Dihydroxycinnamate; 2-Hydroxy-6-ketononatrienedioate; 5-Carboxy-2-pentenoyl-CoA; (3S)-3-Hydroxyadipyl-CoA; Phenylglyoxylyl-CoA; 3-Oxo-5,6-dehydrosuberyl-CoA; 3-Oxo-5,6-dehydrosuberyl-CoA semialdehyde; 2-Oxepin-2(3H)-ylideneacetyl-CoA; 2-(1,2-Epoxy-1,2-dihydrophenyl)acetyl-CoA

The pathway described above: Phenylalanine metabolism - Bordetella avium
KEGG pathway bav00360
Class: Metabolism > Amino acid metabolism

Related pathways
* Glycolysis / Gluconeogenesis; Citrate cycle (TCA cycle); Tyrosine metabolism; Benzoate degradation; Phenylalanine, tyrosine and tryptophan biosynthesis; Styrene degradation
